NAD de novo biosynthesis I (from aspartate)

Organism: Zea mays Oh43
Source: MaizeGDB_E2P2_Oh43 E2P2 pathway table (computationally predicted pathway/genome database)

Identifier: PYRIDNUCSYN-PWY
Synonyms: nicotinamide adenine dinucleotide biosynthesis
Pathway class: NAD Biosynthesis
Evidence in the reference record: experimental

Summary (from the reference record of this pathway):
General background Nicotinamide adenine dinucleotide (NAD) and its phosphorylated derivative, nicotinamide adenine dinucleotide phosphate (NADP) are two of the most important coenzymes in redox reactions in the cell. Generally, NAD is involved in catabolic reactions, while NADP is involved in anabolic reactions. Because of the positive charge on the nitrogen atom in the nicotinamide ring, the oxidized forms of these compounds are often depicted as NAD+ and NADP+, respectively. Most oxidation reactions in cells are accomplished by the removal of hydrogen atoms. In reactions where NAD or NADP participate, two hydrogen atoms are typically removed from the substrate. During the reduction of NAD+ (or NADP+) the molecule acquires two electrons and one proton, while the second proton is released into the medium. Thus a typical reaction involving NAD is in the form: NAD+ + 2H -> NADH + H+ Additional roles for NAD in the cell have been suggested, including involvement in transcriptional regulation, longevity, and age-associated diseases. In yeast, it has been shown that NAD affects longevity and transcriptional silencing through the regulation of the Sir2p family of NAD-dependent deacetylases [PMID 12648681, 14724176]. NAD is synthesized via two major pathway families in both prokaryotic and eukaryotic systems; the de novo pathway, and the salvage pathway. About this pathway As a general rule, most prokaryotes utilize the aspartate de novo pathway, in which the nicotinate moiety of NAD is synthesized from aspartate [PMID 11153263], while in eukaryotes, the de novo pathway starts with tryptophan [PMID 12062417] (NAD de novo biosynthesis II (from tryptophan)). The first attempt to elucidate a procaryotic pathway to NAD was reported by Ortega and Brown in 1960 [PMID 13731310]. They implicated (incorrectly) glycerol and a dicarboxylic acid as precursors in the synthesis of the pyridine ring of NAD in E. coli. Subsequent work by Chandler et al. [PMID 4321550] established that L-aspartate is the dicarboxylic acid precursor. Suzuki et al., in 1973, established that the three carbon precursor is dihydroxyacetone phosphate (DHAP) and not glycerol [PMID 4351074]. In addition, Andreoli et al demonstrated that quinolinate was a key intermediate in this pathway [PMID 14013029]. Eventually it became clear that quinolinate is indeed a precursor, not only in this pathway, but in all known NAD biosynthetic pathways. In plants: In plants current evidence strongly supports the NAD biosynthetic route from L-aspartate. However, the finding of gene homologs encoding enzymes of the early steps in the kynurenine pathway (NAD de novo biosynthesis II (from tryptophan) in the genome sequence of rice (Oryza sativa) does not rule out this pathway in monocotyledones and remains to be further investigated [PMID 16698895] [PMID 14977569]. The genome of the dicotyledonous plant Arabidopsis thaliana contains homologs to all genes that encode enzymatic steps in the corresponding bacterial pathway (this pathway). Many of those homologous sequences are found in cDNA databases [PMID 14593172] which indicates their transcription and functional role as protein encoding genes. The first reaction is the conversion of L-aspartate to iminoaspartate catalyzed by the L-aspartate oxidase (AO). This enzyme has been partially purified from cotton [PMID 6338879]. The cDNA has also been isolated from Arabidopsis thaliana and its molecular function confirmed through functional complementation of L-aspartate oxidase deficient E. coli mutants (nadB-) [PMID 16698895]. It should be pointed out that the catalyzed reaction differs from the enzyme of the same name, assigned to EC 1.4.3.16, which deaminates L-aspartate forming oxaloacetate and NH3. Comparable to the L-aspartate oxidase of Arabidopsis thaliana the quinolinate synthase (QS) of this plant has been identified using a genomic approach. It could be demonstrated that the recombinant protein complemented quinolinate synthase deficient E. coli mutants (nadA-) as well as the embryo-lethal phenotype of the homozygous allele in Arabidopsis [PMID 16698895]. The third reaction in the early steps of NAD biosynthesis from L-aspartate is catalyzed by quinolinate phosphoribosyltransferase (QPRtase) which has been isolated and characterized from different plants [PMID 4422841] [PMID 11198422] [PMID 16698895]. The enzyme catalyzes the formation of nicotinate mononucleotide (NaMN) the first intermediate that is also a component of the NAD recycling cycle [PMID 16714307]. The activity of the last two enzymes of the pathway, nicotinic-acid mononucleotide adenylyltransferase (NaMN-AT) and NAD synthase (NAD-S) has been determined in tobacco. For Arabidopsis thaliana those enzymes have been shown to exist as homologs in the genome, each of them encoded by a single gene [PMID 16698895] [PMID 14977569] but their biochemical function remains to be confirmed.

Reaction steps:
1. L-aspartate + dioxygen => H+ + 2-iminosuccinate + hydrogen peroxide (EC 1.4.3.16; L-ASPARTATE-OXID-RXN)
   enzyme: L-aspartate oxidase, encoded by Zm00039ab236030
2. 2-iminosuccinate + glycerone phosphate => quinolinate + 2 H2O + phosphate (EC 2.5.1.72; QUINOLINATE-SYNTHA-RXN)
   enzyme: quinolinate synthase, encoded by Zm00039ab131130
3. 5-phospho-α-D-ribose 1-diphosphate + quinolinate + 2 H+ => β-nicotinate D-ribonucleotide + diphosphate + CO2 (EC 2.4.2.19; QUINOPRIBOTRANS-RXN)
   enzyme: nicotinate-nucleotide diphosphorylase (carboxylating), encoded by Zm00039ab105060, Zm00039ab327480
4. β-nicotinate D-ribonucleotide + ATP + H+ => nicotinate adenine dinucleotide + diphosphate (EC 2.7.7.18; NICONUCADENYLYLTRAN-RXN)
   enzyme: nicotinate-nucleotide adenylyltransferase, encoded by Zm00039ab195560
5. ammonium + ATP + nicotinate adenine dinucleotide => H+ + AMP + diphosphate + NAD+ (EC 6.3.1.5; NAD-SYNTH-NH3-RXN)
   no enzyme is linked to this step in the database
6. ATP + nicotinate adenine dinucleotide + L-glutamine + H2O => H+ + L-glutamate + AMP + diphosphate + NAD+ (EC 6.3.5.1; NAD-SYNTH-GLN-RXN)
   enzyme: NAD(+) synthase (glutamine-hydrolyzing), encoded by Zm00039ab095430
   follows step 4

Genes (6): Zm00039ab236030, Zm00039ab131130, Zm00039ab105060, Zm00039ab327480, Zm00039ab195560, Zm00039ab095430
